A KEGG organism pathway
Organism: Mycolicibacterium austroafricanum (Prokaryotes > Bacteria > Actinomycetota > Mycolicibacterium)
Genes are placed on KEGG's reference pathway by orthology. The organism may not use every step.
Only part of this genome's gene assignments is listed here.

## Reactions
D-Glucose 1-phosphate => dTDP-glucose. dTTP + D-Glucose 1-phosphate <=> Diphosphate + dTDP-glucose (R02328, EC 2.7.7.24). Catalysed by glucose-1-phosphate thymidylyltransferase: rfbA (JN090_01905).
dTDP-glucose => dTDP-4-oxo-6-deoxy-D-glucose. dTDP-glucose <=> dTDP-4-oxo-6-deoxy-D-glucose + H2O (R06513, EC 4.2.1.46). Catalysed by dTDP-glucose 4,6-dehydratase: rfbB (JN090_05575).

The pathway described above: Acarbose and validamycin biosynthesis - Mycolicibacterium austroafricanum
KEGG pathway maus00525
Class: Metabolism > Biosynthesis of other secondary metabolites
